AGORA2 Lachnospiraceae nov ERR1022433: Methionine and cysteine metabolism
Organism: Lachnospiraceae nov ERR1022433
19 reactions and 16 genes.
Reactions are grouped by the subsystem they have in other AGORA2 strains.

1. O-Acetyl-L-homoserine acetate-lyase (AHSERL3), EC 2.5.1.49
   O-Acetyl-L-homoserine + Reduced thioredoxin + thiosulfate(2-) <=> Acetate + H+ + L-homocysteine + Sulfite + Oxidized thioredoxin  (cytoplasm)
   Genes: ERR1022433.contigs.RAST.CDS.5205 or ERR1022433.contigs.RAST.CDS.4117

2. cysteine synthase (Thiosulfate) (CYSS3r), EC 2.5.1.47
   O-Acetyl-L-serine + Reduced thioredoxin + thiosulfate(2-) <=> Acetate + L-cysteine + H+ + Sulfite + Oxidized thioredoxin  (cytoplasm)
   Genes: ERR1022433.contigs.RAST.CDS.4116 or ERR1022433.contigs.RAST.CDS.1107 or ERR1022433.contigs.RAST.CDS.3834

3. Cysteine Desulfhydrase (CYSDS), EC 4.4.1.1
   L-cysteine + H2O => Hydrogen sulfide + Ammonium + Pyruvate  (cytoplasm)
   Genes: ERR1022433.contigs.RAST.CDS.5104

4. O-acetylhomoserine (thiol)-lyase (AHSERL2), EC 2.5.1.49
   O-Acetyl-L-homoserine + Hydrogen sulfide => Acetate + H+ + L-homocysteine  (cytoplasm)
   Genes: ERR1022433.contigs.RAST.CDS.4117 or ERR1022433.contigs.RAST.CDS.5205

5. Adenosylhomocysteinase (AHC), EC 3.3.1.1
   S-Adenosyl-L-homocysteine + H2O <=> Adenosine + L-homocysteine  (cytoplasm)
   Genes: ERR1022433.contigs.RAST.CDS.5390

6. homocysteine S-methyltransferase (HCYSMT), EC 2.1.1.10
   S-Adenosyl-L-methionine + L-homocysteine => S-Adenosyl-L-homocysteine + H+ + L-methionine  (cytoplasm)
   Genes: ERR1022433.contigs.RAST.CDS.5260

7. Methionine Adenosyltransferase (METAT), EC 2.5.1.6
   ATP + H2O + L-methionine => S-Adenosyl-L-methionine + phosphate + Diphosphate  (cytoplasm)
   Genes: ERR1022433.contigs.RAST.CDS.2965

8. 5-MethyltetrahydrofolateL-homocysteine S-methyltransferase (METSr), EC 2.1.1.13
   5-Methyltetrahydrofolate + L-homocysteine <=> H+ + L-methionine + 5,6,7,8-Tetrahydrofolate  (cytoplasm)
   Genes: ERR1022433.contigs.RAST.CDS.5403

9. Homocysteine Methyltransferase (HCYSMT2), EC 2.1.1.10
   L-homocysteine + S-Methyl-L-methionine => H+ + 2 L-methionine  (cytoplasm)
   Genes: ERR1022433.contigs.RAST.CDS.5260

10. cysteine synthase (CYSS), EC 2.5.1.47
   O-Acetyl-L-serine + Hydrogen sulfide => Acetate + L-cysteine + H+  (cytoplasm)
   Genes: ERR1022433.contigs.RAST.CDS.3834 or ERR1022433.contigs.RAST.CDS.4116 or ERR1022433.contigs.RAST.CDS.1107

11. O-Acetyl-L-homoserine succinate-lyase (adding cysteine) (METB1), EC 2.5.1.48
   O-Acetyl-L-homoserine + L-cysteine => Acetate + L-cystathionine + H+  (cytoplasm)
   Genes: ERR1022433.contigs.RAST.CDS.1389

12. Cystathionine G-Lyase (CYSTGL), EC 4.4.1.1
   L-cystathionine + H2O => 2-Oxobutanoate + L-cysteine + Ammonium  (cytoplasm)
   Genes: ERR1022433.contigs.RAST.CDS.5104

13. O-succinylhomoserine lyase (elimination), reversible (SHSL4r), EC 4.2.99.9
   H2O + O-Succinyl-L-homoserine <=> 2-Oxobutanoate + H+ + Ammonium + Succinate  (cytoplasm)
   Genes: ERR1022433.contigs.RAST.CDS.1389

14. O-succinylhomoserine lyase reversible (SHSL1r), EC 4.2.99.9
   L-cysteine + O-Succinyl-L-homoserine <=> L-cystathionine + H+ + Succinate  (cytoplasm)
   Genes: ERR1022433.contigs.RAST.CDS.1389

15. O-succinylhomoserine lyase (H2S), irreversible (SHSL2), EC 4.2.99.9
   Hydrogen sulfide + O-Succinyl-L-homoserine => H+ + L-homocysteine + Succinate  (cytoplasm)
   Genes: ERR1022433.contigs.RAST.CDS.5205 or ERR1022433.contigs.RAST.CDS.4117

16. 2-Hydroxy-3-keto-5-methylthiopentenyl-1-phosphate isomerase (HKMPPI), EC 5.3.2.5
   2-Hydroxy-3-keto-5-methylthiopentenyl-1-phosphate => 2,3-diketo-5-methylthio-1-phosphopentane  (cytoplasm)
   Genes: ERR1022433.contigs.RAST.CDS.3392

17. homoserine O-succinyltransferase (HSST), EC 2.3.1.46
   L-homoserine + Succinyl-CoA => CoA + O-Succinyl-L-homoserine  (cytoplasm)
   Genes: ERR1022433.contigs.RAST.CDS.4440

18. Serine acetyltransferase (EC 2.3.1.30) (SERATi)
   Acetyl-CoA + L-serine => O-Acetyl-L-serine + CoA  (cytoplasm)
   Genes: ERR1022433.contigs.RAST.CDS.2539

19. L-Serine Ammonia-Lyase Ec:4.3.1.17 (r0060)
   L-serine => Ammonium + Pyruvate  (cytoplasm)
   Genes: ERR1022433.contigs.RAST.CDS.3179 and ERR1022433.contigs.RAST.CDS.3178